Organism: Massariosphaeria phaeospora. Proteins placed by automatic annotation (unreviewed entries).

Sub-pathway: prephenate from chorismate
Step 1 of 1: chorismate mutase (EC 5.4.99.5). Genes: BDV95DRAFT_47714 (A0A7C8M8K6)
  chorismate = prephenate [RHEA:13897]

Pathway: prephenate biosynthesis (metabolic intermediate biosynthesis) in Massariosphaeria phaeospora.
